Organism: Marinospirillum celere. Proteins placed by automatic annotation (unreviewed entries).

Sub-pathway: L-cysteine from L-serine
Step 2 of 2: cysteine synthase (EC 2.5.1.47). Genes: SAMN05660443_1471 (A0A1I1GRY9)
  O-acetyl-L-serine + hydrogen sulfide = L-cysteine + acetate [RHEA:14829]

Pathway: L-cysteine biosynthesis (amino-acid biosynthesis) in Marinospirillum celere.
